Cell cycle organisation > cytokinesis > phragmoplast disassembly > Katanin ATP-dependent microtubule severing complex > regulatory component
Anthoceros agrestis, MapMan bin assignment (PLAZA 5.0)

Identifier: 13.4.4.2.2
Parent bin: Cell cycle organisation > cytokinesis > phragmoplast disassembly > Katanin ATP-dependent microtubule severing complex

Genes assigned to this bin (1):
- AagrBONN_evm.TU.Sc2ySwM_344.1525
